Tetrahydrofolate interconversion in Roseivivax jejudonensis

Class: One-carbon metabolism. Proteins placed by automatic annotation (unreviewed entries).

Member: glycine hydroxymethyltransferase (EC 2.1.2.1); D-alanine 2-hydroxymethyltransferase (EC 2.1.2.7). Genes: glyA1 (ROJ8625_02381, A0A1X6ZDP3)
  (6R)-5,10-methylene-5,6,7,8-tetrahydrofolate + glycine + H2O = (6S)-5,6,7,8-tetrahydrofolate + L-serine [RHEA:15481]
  (6R)-5,10-methylene-5,6,7,8-tetrahydrofolate + D-alanine + H2O = 2-methylserine + (6S)-5,6,7,8-tetrahydrofolate [RHEA:10064]
Member: methylenetetrahydrofolate reductase (NADH) (EC 1.5.1.54); methylenetetrahydrofolate reductase [NAD(P)H] (EC 1.5.1.20). Genes: metF (ROJ8625_02545, A0A1X6ZHK6)
  (6S)-5-methyl-5,6,7,8-tetrahydrofolate + NAD(+) = (6R)-5,10-methylene-5,6,7,8-tetrahydrofolate + NADH + H(+) [RHEA:19821]
Member: formate--tetrahydrofolate ligase (EC 6.3.4.3). Genes: fhs (ROJ8625_03124, A0A1X6ZU91)
  (6S)-5,6,7,8-tetrahydrofolate + formate + ATP = (6R)-10-formyltetrahydrofolate + ADP + phosphate [RHEA:20221]
Member: methylenetetrahydrofolate dehydrogenase (NADP(+)) (EC 1.5.1.5); methenyltetrahydrofolate cyclohydrolase (EC 3.5.4.9). Genes: folD (ROJ8625_03122, A0A1X6ZTJ7)
  (6R)-5,10-methylene-5,6,7,8-tetrahydrofolate + NADP(+) = (6R)-5,10-methenyltetrahydrofolate + NADPH [RHEA:22812]
  (6R)-5,10-methenyltetrahydrofolate + H2O = (6R)-10-formyltetrahydrofolate + H(+) [RHEA:23700]
